Citric acid cycle in Megasphaera paucivorans DSM 16981
Subsystem of AGORA2 Megasphaera paucivorans DSM 16981, a genome-scale metabolic model of Megasphaera paucivorans DSM 16981, version 2.01. It holds 9 reactions and 8 genes.
Reactions are grouped by the subsystem they have in other AGORA2 strains.

- Citrate => Acetate + Oxaloacetate in the cytoplasm. Citrate Lyase (EC 4.1.3.6), encoded by BLR11_RS05210 or BLR11_RS05215.
- Citrate + Coenzyme A + proton <=> Acetyl-CoA + Water + Oxaloacetate in the cytoplasm. Oxaloacetate synthase, reversible (EC 2.3.3.1, 2.3.3.3, 4.1.3.7), encoded by BLR11_RS10525.
- ATP + Oxaloacetate <=> ADP + Carbon dioxide + Phosphoenolpyruvate in the cytoplasm. phosphoenolpyruvate carboxykinase (EC 4.1.1.49), encoded by BLR11_RS05200.
- Fumarate + Menaquinol 8 => Menaquinone 8 + Succinate in the cytoplasm. fumarate reductase (EC 1.3.99.1), no gene assigned.
- 2-Demethylmenaquinol 8 + Fumarate => 2-Demethylmenaquinone 8 + Succinate in the cytoplasm. fumarate reductase (EC 1.3.99.1), no gene assigned.
- Fumarate + Ubiquinol-8 => Ubiquinone-8 + Succinate in the cytoplasm. fumarate reductase (EC 1.3.99.1), no gene assigned.
- Fumarate + Water <=> L-malate in the cytoplasm. Fumarase (EC 4.2.1.2), encoded by BLR11_RS05650.
- Isocitrate + Nicotinamide adenine dinucleotide <=> 2-Oxoglutarate + Carbon dioxide + Nicotinamide adenine dinucleotide - reduced in the cytoplasm. isocitrate dehydrogenase NAD (EC 1.1.1.41), encoded by BLR11_RS10520.
- Carbon dioxide + Reduced ferredoxin + Succinyl-CoA <=> 2-Oxoglutarate + Coenzyme A + Oxidized ferredoxin + proton in the cytoplasm. 2-oxoglutarate synthase (rev) (EC 1.2.7.3), encoded by BLR11_RS07310 or BLR11_RS07305.

Genes: BLR11_RS05210, BLR11_RS05215, BLR11_RS05650, BLR11_RS10520, BLR11_RS10525, BLR11_RS07310, BLR11_RS07305, BLR11_RS05200